Selenocompound metabolism - Acinetobacter oleivorans
KEGG pathway acd00450
Organism: Acinetobacter oleivorans (Prokaryotes > Bacteria > other Gammaproteobacteria > Acinetobacter)
Derived from the reference map by orthology, which does not show that the pathway is active here.
Class: Metabolism > Metabolism of other amino acids

Reactions:
- L-Selenocysteine => L-Alanine + Hydrogen selenide. L-Selenocysteine + Reduced acceptor <=> Hydrogen selenide + L-Alanine + Acceptor (R03599, EC 4.4.1.16). Catalysed by cysteine desulfurase / selenocysteine lyase: AOLE_11655.
- Selenate => Adenylyl selenate. ATP + Selenate <=> Diphosphate + Adenylyl selenate (R04929, EC 2.7.7.4). Catalysed by sulfate adenylyltransferase subunit 1: AOLE_14330; sulfate adenylyltransferase subunit 2: AOLE_14335.
- L-Selenocystathionine => Selenohomocysteine. L-Selenocystathionine + H2O <=> Selenohomocysteine + Ammonia + Pyruvate (R04941, EC 4.4.1.13). Catalysed by cysteine-S-conjugate beta-lyase: AOLE_02075.
- Selenohomocysteine => L-Selenomethionine. Selenohomocysteine + 5-Methyltetrahydropteroyltri-L-glutamate <=> L-Selenomethionine + Tetrahydropteroyltri-L-glutamate (R09365, EC 2.1.1.13, 2.1.1.14). Catalysed by 5-methyltetrahydrofolate--homocysteine methyltransferase: metH (AOLE_14480); 5-methyltetrahydropteroyltriglutamate--homocysteine methyltransferase: AOLE_16070.
- L-Selenomethionine => Selenomethionyl-tRNA(Met). ATP + L-Selenomethionine + tRNA(Met) <=> AMP + Diphosphate + Selenomethionyl-tRNA(Met) (R04773, EC 6.1.1.10). Catalysed by methionyl-tRNA synthetase: metG (AOLE_15780).
- Selenite => Hydrogen selenide. Hydrogen selenide + 3 NADP+ + 3 H2O <=> Selenite + 3 NADPH + 5 H+ (R03596, EC 1.8.1.9). Catalysed by thioredoxin reductase (NADPH): AOLE_15340.
- Methylselenic acid => Methaneselenol. 2 NADPH + 2 H+ + Methylselenic acid <=> 2 NADP+ + 2 H2O + Methaneselenol (R09372, EC 1.8.1.9). Catalysed by thioredoxin reductase (NADPH): AOLE_15340.
